EMG1: predicted functional interactions
Reactome functional interaction network. Organism: Homo sapiens.

EMG1 has a predicted functional interaction (classifier score) with AATF (0.95), BYSL (0.95), DIMT1 (0.96), DNTTIP2 (0.92), MRPS12 (0.89), NAT10 (0.93), NGDN (0.93), NHP2 (0.90), NOL7 (0.89), PNO1 (0.95), RPS17 (0.89), RPS19 (0.89), RPS4X (0.89), TRMT61A (0.89), UTP23 (0.92).